Path2Models BMID000000141114: Tyrosine metabolism
Organism: Cyanothece sp. (strain PCC 7424)
8 reactions and 10 genes.
The model assigns no subsystems; reactions are grouped by the KEGG pathway of their KEGG reaction, so a group may be only a fragment of its pathway. Arrows are two-way because the pipeline did not curate directions.

1. 4-Hydroxyphenylpyruvate:oxygen oxidoreductase (hydroxylating,decarboxylating), EC 1.13.11.27
   CO(2) + homogentisate <=> 3-(4-hydroxyphenyl)pyruvate + dioxygen  (intracellular)
   Genes: PCC7424_1807 or MetaCyc_GJP7_1829_MONOMER

2. L-tyrosine:2-oxoglutarate aminotransferase, EC 2.6.1.1, 2.6.1.5, 2.6.1.57, 2.6.1.9
   2-oxoglutarate + L-tyrosine zwitterion <=> 3-(4-hydroxyphenyl)pyruvate + L-glutamate  (intracellular)
   Genes: PCC7424_4784 or PCC7424_4240

3. L-Tyrosine:oxygen oxidoreductase (deaminating), EC 1.4.3.2
   H(+) + H2O + dioxygen + L-tyrosine zwitterion <=> H(+) + NH4(+) + 3-(4-hydroxyphenyl)pyruvate + hydrogen peroxide  (intracellular)
   Genes: PCC7424_4240 or PCC7424_4784

4. L-tyrosine:pyruvate aminotransferase, EC 2.6.1.58
   pyruvate + L-tyrosine zwitterion <=> 3-(4-hydroxyphenyl)pyruvate + L-alanine zwitterion  (intracellular)
   Genes: PCC7424_4240 or PCC7424_4784

5. Succinate-semialdehyde:NADP+ oxidoreductase, EC 1.2.1.16, 1.2.1.79
   2 H(+) + succinate(2-) + NADPH <=> 4-oxobutanoate + H2O + NADP(+)  (intracellular)
   Genes: PCC7424_2737 or MetaCyc_GJP7_2238_MONOMER

6. Succinate-semialdehyde:NAD+ oxidoreductase, EC 1.2.1.16, 1.2.1.24
   2 H(+) + NADH(2-) + succinate(2-) <=> 4-oxobutanoate + H2O + NAD(+)  (intracellular)
   Genes: PCC7424_2737

7. 3,4-dihydroxyphenylethyleneglycol:NAD+ oxidoreductase, EC 1.1.1.1
   3,4-dihydroxyphenylethyleneglycol + NAD(+) <=> H(+) + NADH(2-) + 3,4-dihydroxymandelaldehyde  (intracellular)
   Genes: PCC7424_3674 or PCC7424_3972 or PCC7424_5710 or MetaCyc_GJP7_3719_MONOMER

8. 4-Hydroxyphenylethanol:NAD+ oxidoreductase, EC 1.1.1.1, 1.1.1.90
   H(+) + NADH(2-) + (4-hydroxyphenyl)acetaldehyde <=> 2-(4-hydroxyphenyl)ethanol + NAD(+)  (intracellular)
   Genes: MetaCyc_GJP7_3719_MONOMER

Genes: PCC7424_1807, MetaCyc_GJP7_1829_MONOMER, PCC7424_2737, MetaCyc_GJP7_2238_MONOMER, PCC7424_3674, PCC7424_3972, PCC7424_5710, MetaCyc_GJP7_3719_MONOMER, PCC7424_4784, PCC7424_4240